A KEGG organism pathway
Organism: Ectobacillus sp. JY-23 (Prokaryotes > Bacteria > Bacilli > Ectobacillus)
Projected from a reference pathway through KEGG orthologs, so not all of it need apply to this organism.

## Genes
* recJ (MUG87_08515): single-stranded-DNA-specific exonuclease RecJ [K07462; EC 3.1.-.-]
* ssb (MUG87_01225): single-stranded DNA-binding protein [K03111]
* ssb (MUG87_12480): single-stranded DNA-binding protein [K03111]
* recF (MUG87_12575): DNA replication/repair protein RecF [K03629]
* recO (MUG87_08040): DNA repair protein RecO [K03584]
* recR (MUG87_12690): recombination mediator RecR [K06187]
* recA (MUG87_05640): recombinase RecA [K03553]
* polA (MUG87_09355): DNA polymerase I [K02335; EC 2.7.7.7]
* ruvA (MUG87_08575): Holliday junction branch migration protein RuvA [K03550]
* ruvB (MUG87_08570): Holliday junction branch migration DNA helicase RuvB [K03551; EC 5.6.2.4]
* recG (MUG87_06025): ATP-dependent DNA helicase RecG [K03655; EC 5.6.2.4]
* MUG87_08445: ATP-dependent RecD-like DNA helicase [K03581; EC 3.1.11.5]
* dnaE (MUG87_09435): DNA polymerase III subunit alpha [K02337; EC 2.7.7.7]
* MUG87_05830: PolC-type DNA polymerase III [K03763; EC 2.7.7.7]
* dnaN (MUG87_12565): DNA polymerase III subunit beta [K02338; EC 2.7.7.7]
* dnaX (MUG87_12680): DNA polymerase III subunit gamma/tau [K02343; EC 2.7.7.7]
* holA (MUG87_08165): DNA polymerase III subunit delta [K02340; EC 2.7.7.7]
* holB (MUG87_12745): DNA polymerase III subunit delta' [K02341; EC 2.7.7.7]
* priA (MUG87_06105): primosomal protein N' [K04066; EC 5.6.2.4]

The pathway described above: Homologous recombination - Ectobacillus sp. JY-23
KEGG pathway ecto03440
Class: Genetic Information Processing > Replication and repair
